Organism: Candidatus Kurthia intestinigallinarum. Proteins placed by automatic annotation (unreviewed entries).

Other members. Genes: lspA (QI30_10775, A0A433RTD5)

Pathway: lipoprotein biosynthesis (signal peptide cleavage) (protein modification) in Candidatus Kurthia intestinigallinarum.
